Receptor: K4CGJ7
Organism: Solanum lycopersicum

Ligands in cell-cell communication lists:
- K4D594: listed by PlantPhoneDB; from orthologs